Peroxisome - Tessaracoccus aquimaris
KEGG pathway tes04146
Organism: Tessaracoccus aquimaris (Prokaryotes > Bacteria > Actinomycetota > Tessaracoccus)
Projected from a reference pathway through KEGG orthologs, so not all of it need apply to this organism.
Class: Cellular Processes > Transport and catabolism

Genes
  BW730_00355: hypothetical protein [K00232; EC 1.3.3.6]
  BW730_02120: long-chain fatty acid--CoA ligase [K01897; EC 6.2.1.3]
  BW730_05385: hypothetical protein [K01897; EC 6.2.1.3]
  BW730_13010: long-chain fatty acid--CoA ligase [K01897; EC 6.2.1.3]
  BW730_15410: long-chain fatty acid--CoA ligase [K01897; EC 6.2.1.3]
  BW730_05035: hypothetical protein [K03426; EC 3.6.1.22]
  BW730_15315: FAD-binding oxidoreductase [K00803; EC 2.5.1.26]
  BW730_00985: isocitrate dehydrogenase (NADP(+)) [K00031; EC 1.1.1.42]
  BW730_08525: catalase [K03781; EC 1.11.1.6]
